2841596.3 (emmamglass/ProbioticsAndWomensHealth): beta-Alanine metabolism
Organism: Hallella faecis
3 reactions and 3 genes.
The model file names no subsystems; reactions are grouped by the subsystem or pathway that their identifiers have in BiGG, VMH, KEGG or MetaCyc, so a group may be only a fragment of its pathway.
Gene identifiers with a prefix, such as pit:PIN17_0094, appear to be sequence matches in KEGG and can belong to other species.

reaction | equation | compartment | EC | gene rule | PMID
rxn00346_c: L-Aspartate 1-Carboxy-Lyase (Beta-Alanine-Forming) | L-Aspartate + H+ → beta-Alanine + CO2 | cytosol | 4.1.1.11, 4.1.1.15 | pit:PIN17_0094 | -
rxn35352_c: Pantoate:Beta-Alanine Ligase (Amp-Forming) | Pantoate + ATP + beta-Alanine → PPi + AMP + 2 H+ + PAN | cytosol | 6.3.2.1 | pdn:HMPREF9137_2405 | -
rxn32155_c: Propanoyl-Coa:(Acceptor) 2,3-Oxidoreductase | Acrylyl-CoA + FADH2 → FAD + Propionyl-CoA | cytosol | 1.3.99.3 | lbj:LBJ_1648 | -

Genes: pit:PIN17_0094, lbj:LBJ_1648, pdn:HMPREF9137_2405